Carbohydrate metabolism > sucrose metabolism > degradation
Tarenaya hassleriana, MapMan bin assignment (PLAZA 5.0)

Identifier: 3.1.4
Parent bin: Carbohydrate metabolism > sucrose metabolism
Child terms with annotated genes: Carbohydrate metabolism > sucrose metabolism > degradation > invertase activities (19); Carbohydrate metabolism > sucrose metabolism > degradation > sucrose synthase (6); Carbohydrate metabolism > sucrose metabolism > degradation > hexokinase (4); Carbohydrate metabolism > sucrose metabolism > degradation > fructose kinase (6)

Carbohydrate metabolism > sucrose metabolism > degradation > invertase activities (19):
THA.LOC104823495, THA.LOC104809458, THA.LOC104810901, THA.LOC104799757, THA.LOC104818866, THA.LOC104810342, THA.LOC104811240, THA.LOC104800117, THA.LOC104823715, THA.LOC104825887, THA.LOC104816359, THA.LOC104821743, THA.LOC104818509, THA.LOC104824637, THA.LOC104804339, THA.LOC104807278, THA.LOC104811520, THA.LOC104815642, THA.LOC104806789

Carbohydrate metabolism > sucrose metabolism > degradation > sucrose synthase (6):
THA.LOC104799606, THA.LOC104805659, THA.LOC104810983, THA.LOC104812185, THA.LOC104825963, THA.LOC104827331

Carbohydrate metabolism > sucrose metabolism > degradation > hexokinase (4):
THA.LOC104804004, THA.LOC104811184, THA.LOC104804544, THA.LOC104814575

Carbohydrate metabolism > sucrose metabolism > degradation > fructose kinase (6):
- THA.LOC104798731
- THA.LOC104800894
- THA.LOC104803759
- THA.LOC104805607
- THA.LOC104806478
- THA.LOC104826198
